Cysteine and methionine metabolism - Hyphomonadaceae bacterium UKL13-1
KEGG pathway hbc00270
Organism: Hyphomonadaceae bacterium UKL13-1 (Prokaryotes > Bacteria > Alphaproteobacteria > unclassified Hyphomonadaceae)
Genes are placed on KEGG's reference pathway by orthology. The organism may not use every step.
Class: Metabolism > Amino acid metabolism

Cysteine and methionine are sulfur-containing amino acids. Cysteine is synthesized from serine through different pathways in different organism groups. In bacteria and plants, cysteine is converted from serine (via acetylserine) by transfer of hydrogen sulfide. In animals, methionine-derived homocysteine is used as sulfur source and its condensation product with serine (cystathionine) is converted to cysteine. Cysteine is metabolized to pyruvate in multiple routes. Methionine is an essential amino acid, which animals cannot synthesize. In bacteria and plants, methionine is synthesized from aspartate. S-Adenosylmethionine (SAM), synthesized from methionine and ATP, is a methyl group donor in many important transfer reactions including DNA methylation for regulation of gene expression. SAM may also be used to regenerate methionine in the methionine salvage pathway.

Cysteine biosynthesis, serine => cysteine (module M00021, complete in this genome):
1) L-Serine <=> O-Acetyl-L-serine. L-Serine + Acetyl-CoA <=> O-Acetyl-L-serine + CoA (R00586, EC 2.3.1.30). Catalysed by serine O-acetyltransferase: AEM38_09160.
2) O-Acetyl-L-serine + Hydrogen sulfide => L-Cysteine. O-Acetyl-L-serine + Hydrogen sulfide <=> L-Cysteine + Acetate (R00897, EC 2.5.1.47). Catalysed by cysteine synthase: AEM38_14765, AEM38_15765.

Methionine biosynthesis, aspartate => homoserine => methionine (module M00017, partly present):
1) L-Aspartate => 4-Phospho-L-aspartate. ATP + L-Aspartate <=> ADP + 4-Phospho-L-aspartate (R00480, EC 2.7.2.4). Catalysed by aspartate kinase: AEM38_04165.
2) 4-Phospho-L-aspartate => L-Aspartate 4-semialdehyde. L-Aspartate 4-semialdehyde + Orthophosphate + NADP+ <=> 4-Phospho-L-aspartate + NADPH + H+ (R02291, EC 1.2.1.11). Catalysed by aspartate-semialdehyde dehydrogenase: AEM38_13365.
3) L-Aspartate 4-semialdehyde <=> L-Homoserine. L-Homoserine + NAD+ <=> L-Aspartate 4-semialdehyde + NADH + H+ (R01773, EC 1.1.1.3). Catalysed by homoserine dehydrogenase: AEM38_07455. Alternatively: L-Homoserine + NADP+ <=> L-Aspartate 4-semialdehyde + NADPH + H+ (R01775, EC 1.1.1.3). Catalysed by homoserine dehydrogenase: AEM38_07455.
4) L-Homoserine <=> O-Succinyl-L-homoserine. Succinyl-CoA + L-Homoserine <=> CoA + O-Succinyl-L-homoserine (R01777, EC 2.3.1.46). Catalysed by homoserine O-acetyltransferase/O-succinyltransferase: metX (AEM38_10810).
5) O-Succinyl-L-homoserine => L-Cystathionine. Reaction R03260. No gene is listed for this step.
6) From the product of step 3: L-Homoserine => O-Phospho-L-homoserine. Reaction R01771. No gene is listed for this step.
7) O-Phospho-L-homoserine => L-Cystathionine. Reaction R13363. No gene is listed for this step.
8) L-Cystathionine => L-Homocysteine. L-Cystathionine + H2O <=> L-Homocysteine + Ammonia + Pyruvate (R01286, EC 4.4.1.13). Catalysed by cysteine-S-conjugate beta-lyase: AEM38_10610.
9) L-Homocysteine => L-Methionine. 5-Methyltetrahydrofolate + L-Homocysteine <=> Tetrahydrofolate + L-Methionine (R00946, EC 2.1.1.13). Catalysed by 5-methyltetrahydrofolate--homocysteine methyltransferase: AEM38_06720, AEM38_06725. Alternatively: 5-Methyltetrahydropteroyltri-L-glutamate + L-Homocysteine <=> Tetrahydropteroyltri-L-glutamate + L-Methionine (R04405, EC 2.1.1.14). Catalysed by 5-methyltetrahydropteroyltriglutamate--homocysteine methyltransferase: AEM38_03130.

Methionine degradation (module M00035, partly present):
1) L-Methionine => S-Adenosyl-L-methionine. Orthophosphate + Diphosphate + S-Adenosyl-L-methionine <=> ATP + L-Methionine + H2O (R00177, EC 2.5.1.6). Catalysed by S-adenosylmethionine synthetase: AEM38_14800.
2) S-Adenosyl-L-methionine => S-Adenosyl-L-homocysteine. S-Adenosyl-L-methionine + DNA cytosine <=> S-Adenosyl-L-homocysteine + 5-Methylcytosine in DNA (R04858, EC 2.1.1.37). Catalysed by DNA (cytosine-5)-methyltransferase 1: AEM38_00215.
3) S-Adenosyl-L-homocysteine => L-Homocysteine. S-Adenosyl-L-homocysteine + H2O <=> Adenosine + L-Homocysteine (R00192, EC 3.13.2.1). Catalysed by adenosylhomocysteinase: AEM38_13755.
4) L-Serine + L-Homocysteine => L-Cystathionine. Reaction R01290. No gene is listed for this step.

Further reactions:
- 5'-Methylthioadenosine => S-Methyl-5-thio-D-ribose 1-phosphate. 5'-Methylthioadenosine + Orthophosphate <=> Adenine + S-Methyl-5-thio-D-ribose 1-phosphate (R01402, EC 2.4.2.28). Catalysed by 5'-methylthioadenosine phosphorylase: AEM38_10470; purine-nucleoside/S-methyl-5'-thioadenosine phosphorylase / adenosine deaminase: AEM38_09525.
- L-Homoserine => O-Acetyl-L-homoserine. Acetyl-CoA + L-Homoserine <=> CoA + O-Acetyl-L-homoserine (R01776, EC 2.3.1.31). Catalysed by homoserine O-acetyltransferase/O-succinyltransferase: metX.
- 2-Oxobutanoate <=> (S)-2-Aminobutanoate. (S)-2-Aminobutanoate + 2-Oxoglutarate <=> 2-Oxobutanoate + L-Glutamate (R10991, EC 2.6.1.42). Catalysed by branched-chain amino acid aminotransferase: AEM38_09475.
- (S)-2-Aminobutanoate => gamma-L-Glutamyl-L-2-aminobutyrate. ATP + L-Glutamate + (S)-2-Aminobutanoate <=> ADP + Orthophosphate + gamma-L-Glutamyl-L-2-aminobutyrate (R10993, EC 6.3.2.2). Catalysed by glutamate---cysteine ligase: AEM38_09425.
- gamma-L-Glutamyl-L-2-aminobutyrate => Ophthalmate. ATP + gamma-L-Glutamyl-L-2-aminobutyrate + Glycine <=> ADP + Orthophosphate + Ophthalmate (R10994, EC 6.3.2.3). Catalysed by glutathione synthase: AEM38_15855.
- O-Succinyl-L-homoserine => L-Homocysteine. O-Succinyl-L-homoserine + Hydrogen sulfide <=> L-Homocysteine + Succinate (R01288, EC 2.5.1.-). Catalysed by O-succinylhomoserine sulfhydrylase: AEM38_00285.
- L-Cysteine <=> Pyruvate. L-Cysteine + H2O <=> Hydrogen sulfide + Pyruvate + Ammonia (R00782, EC 4.4.1.13). Catalysed by cysteine-S-conjugate beta-lyase: AEM38_10610.
- 3-Sulfino-L-alanine => 3-Sulfinylpyruvate. 3-Sulfino-L-alanine + 2-Oxoglutarate <=> 3-Sulfinylpyruvate + L-Glutamate (R02619, EC 2.6.1.1). Catalysed by aspartate aminotransferase: AEM38_11440.
- Mercaptopyruvate => Pyruvate. Mercaptopyruvate + Thioredoxin <=> Hydrogen sulfide + Pyruvate + Thioredoxin disulfide (R03105, EC 2.8.1.2). Catalysed by thiosulfate/3-mercaptopyruvate sulfurtransferase: sseA (AEM38_10615).
- L-Cysteine <=> Mercaptopyruvate. L-Cysteine + 2-Oxoglutarate <=> Mercaptopyruvate + Glutamate (R00896, EC 2.6.1.1). Catalysed by aspartate aminotransferase: AEM38_11440.
- L-Cysteate <=> 3-Sulfopyruvate. L-Cysteate + 2-Oxoglutarate <=> 3-Sulfopyruvate + L-Glutamate (R02433, EC 2.6.1.1). Catalysed by aspartate aminotransferase: AEM38_11440.
- L-Cystine => Thiocysteine. L-Cystine + H2O <=> Pyruvate + Ammonia + Thiocysteine (R02408, EC 4.4.1.13). Catalysed by cysteine-S-conjugate beta-lyase: AEM38_10610.
- L-Serine => Dehydroalanine. L-Serine <=> Dehydroalanine + H2O (R00590, EC 4.3.1.17). Catalysed by L-serine dehydratase: AEM38_00870.
- O-Phospho-L-serine <=> 3-Phosphonooxypyruvate. O-Phospho-L-serine + 2-Oxoglutarate <=> 3-Phosphonooxypyruvate + L-Glutamate (R04173, EC 2.6.1.52). Catalysed by phosphoserine aminotransferase: AEM38_11645.
- 3-Phosphonooxypyruvate <=> 3-Phospho-D-glycerate. 3-Phospho-D-glycerate + NAD+ <=> 3-Phosphonooxypyruvate + NADH + H+ (R01513, EC 1.1.1.95). Catalysed by D-3-phosphoglycerate dehydrogenase / 2-oxoglutarate reductase: AEM38_11640.
- O-Phospho-L-serine => L-Cysteine. O-Phospho-L-serine + Hydrogen sulfide <=> L-Cysteine + Orthophosphate (R07274, EC 2.5.1.47). Catalysed by cysteine synthase: AEM38_14765, AEM38_15765.
- L-Methionine S-oxide => L-Methionine. L-Methionine + Thioredoxin disulfide + H2O <=> L-Methionine S-oxide + Thioredoxin (R02025, EC 1.8.4.14). Catalysed by L-methionine (R)-S-oxide reductase: AEM38_08500.
- (2R)-3-Sulfolactate <=> 3-Sulfopyruvate. (2R)-3-Sulfolactate + NAD+ <=> 3-Sulfopyruvate + NADH + H+ (R07136, EC 1.1.1.37). Catalysed by malate dehydrogenase: AEM38_13310.

Compounds on the reference map, across all species:
S-Adenosyl-L-methionine; S-Adenosyl-L-homocysteine; Pyruvate; L-Alanine; L-Aspartate; Glutathione; Sulfate; L-Serine; L-Methionine; Sulfite; L-Cysteine; 2-Oxobutanoate; L-Homocysteine; 5'-Methylthioadenosine; 3-Phospho-D-glycerate; L-Homoserine; Hydrogen sulfide; Methanethiol; L-Aspartate 4-semialdehyde; L-Cystine; L-Cysteate; 3-Sulfino-L-alanine; D-Cysteine; Mercaptopyruvate; O-Acetyl-L-serine; O-Phospho-L-serine; O-Acetyl-L-homoserine; O-Succinyl-L-homoserine; S-Adenosylmethioninamine; 4-Methylthio-2-oxobutanoic acid; 1-Aminocyclopropane-1-carboxylate; L-Homocystine; Thiocysteine; Dehydroalanine; L-Cystathionine; (S)-2-Aminobutanoate; L-Methionine S-oxide; 4-Phospho-L-aspartate; 5-Methylthio-D-ribose; N-Formylmethionine; 3-Phosphonooxypyruvate; S-Inosyl-L-homocysteine; S-Ribosyl-L-homocysteine; S-Methyl-5-thio-D-ribose 1-phosphate; S-Methyl-5-thio-D-ribulose 1-phosphate; Nicotianamine; Aminoacyl-L-methionine; S-Glutathionyl-L-cysteine; 3-Sulfinylpyruvate; 3-Sulfopyruvate; 3-Mercaptolactate; S-Sulfo-L-cysteine; Ethylene; 3-(Methylthio)propanoate; Sulfur dioxide; 1-Deoxy-D-xylulose 5-phosphate; HSO3-; (S)-3-Sulfolactate; (2R)-3-Sulfolactate; 1,2-Dihydroxy-5-(methylthio)pent-1-en-3-one; 2,3-Diketo-5-methylthiopentyl-1-phosphate; 2-Hydroxy-3-keto-5-methylthiopentenyl-1-phosphate; N-Acyl-L-homoserine lactone; 5'-S-Methyl-5'-thioinosine; gamma-L-Glutamyl-L-2-aminobutyrate; Ophthalmate; S-Methyl-1-thio-D-xylulose 5-phosphate

Modules complete in this genome:
- Cysteine biosynthesis, serine => cysteine (M00021)

Related pathways:
- Glycolysis / Gluconeogenesis; Alanine, aspartate and glutamate metabolism; Glycine, serine and threonine metabolism; Valine, leucine and isoleucine biosynthesis; Taurine and hypotaurine metabolism; Glutathione metabolism; Pyruvate metabolism; Propanoate metabolism; Pantothenate and CoA biosynthesis; Terpenoid backbone biosynthesis; Sulfur metabolism
